ABC transporters - Pontimonas salivibrio
KEGG pathway psai02010
Organism: Pontimonas salivibrio (Prokaryotes > Bacteria > Actinomycetota > Pontimonas)
Genes are placed on KEGG's reference pathway by orthology. The organism may not use every step.
Only part of this genome's gene assignments is listed here.
Class: Environmental Information Processing > Membrane transport

The ATP-binding cassette (ABC) transporters form one of the largest known protein families, and are widespread in bacteria, archaea, and eukaryotes. They couple ATP hydrolysis to active transport of a wide variety of substrates such as ions, sugars, lipids, sterols, peptides, proteins, and drugs. The structure of a prokaryotic ABC transporter usually consists of three components; typically two integral membrane proteins each having six transmembrane segments, two peripheral proteins that bind and hydrolyze ATP, and a periplasmic (or lipoprotein) substrate-binding protein. Many of the genes for the three components form operons as in fact observed in many bacterial and archaeal genomes. On the other hand, in a typical eukaryotic ABC transporter, the membrane spanning protein and the ATP-binding protein are fused, forming a multi-domain protein with the membrane-spanning domain (MSD) and the nucleotide-binding domain (NBD).

Interactions and regulation (reference wiring, genes placed by orthology)
- Lipo-oligosaccharide is linked to the complex of C3B54_111690 [nodI] + C3B54_111688 [nodJ]/C3B54_111689 [nodJ] (relation type not given).
- Thiamine is linked to C3B54_11658 [thiB] (relation type not given).
- Fe3+ is linked to C3B54_11220 [afuA] (relation type not given).
- L-Amino acid is linked to C3B54_11844 [aapP] (relation type not given).
- L-Valine/L-Leucine/L-Isoleucine is linked to C3B54_11354 [livK] (relation type not given).
- Adenosine/Inosine/Uridine is linked to C3B54_111668 [nupA] (relation type not given).
- D-Xylose is linked to C3B54_111165 [xylH] (relation type not given).
- AI-2/D-Ribose/D-Xylose is linked to C3B54_111506 [rbsC] (relation type not given).
- Glycerol is linked to C3B54_111532 [glpV] (relation type not given).

Genes
- C3B54_11354: branched-chain amino acid ABC transporter substrate-binding lipoprotein [K01999]
- C3B54_11220: iron(III) ABC transporter substrate-binding lipoprotein [K02012]
- C3B54_11658: thiamine ABC transporter substrate-binding lipoprotein [K02064]
- C3B54_111688: ABC-2 transporter permease [K09694]
- C3B54_111689: ABC-2 transporter permease [K09694]
- C3B54_111690: ABC-2 transporter ATP-binding protein [K09695]
- C3B54_111484: cell division ATP-binding protein FtsE [K09812]
- C3B54_11844: PAAT ABC transporter ATP-binding protein [K09972; EC 7.4.2.1]
- C3B54_111506: CUT2 ABC transporter permease [K10440]
- C3B54_111165: CUT2 ABC transporter permease [K10544]
- C3B54_11789: thiol reductant ABC exporter CydD subunit [K16013]
- C3B54_111532: CUT1 ABC transporter substrate-binding lipoprotein [K17321]
- C3B54_111668: riboflavin ABC transporter ATP-binding protein [K23537]
